Organism: Anas zonorhyncha. Proteins placed by automatic annotation (unreviewed entries).

Other members. Genes: ENSAZOG00000006656.1 (A0A8B9UMX6)

Pathway: N(7)-methylguanine-tRNA biosynthesis (trna modification) in Anas zonorhyncha.
